UMP biosynthesis via de novo pathway in Ditibartonella choladocola

Class: Pyrimidine metabolism. Proteins placed by automatic annotation (unreviewed entries).

Sub-pathway: (S)-dihydroorotate from bicarbonate
Step 1 of 3: carbamoyl-phosphate synthase (glutamine-hydrolyzing) (EC 6.3.5.5); glutaminase (EC 3.5.1.2). Genes: carA (BBC0122_016030, A0A1U9MIH5)
  hydrogencarbonate + L-glutamine + 2 ATP + H2O = carbamoyl phosphate + L-glutamate + 2 ADP + phosphate + 2 H(+) [RHEA:18633]
  L-glutamine + H2O = L-glutamate + NH4(+) [RHEA:15889]
Step 1 of 3: carbamoyl-phosphate synthase (glutamine-hydrolyzing) (EC 6.3.5.5); carbamoyl-phosphate synthase (ammonia) (EC 6.3.4.16). Genes: carB (BBC0122_016060, A0A1U9MIZ3)
  hydrogencarbonate + L-glutamine + 2 ATP + H2O = carbamoyl phosphate + L-glutamate + 2 ADP + phosphate + 2 H(+) [RHEA:18633]
  hydrogencarbonate + NH4(+) + 2 ATP = carbamoyl phosphate + 2 ADP + phosphate + 2 H(+) [RHEA:18029]
Step 2 of 3: aspartate carbamoyltransferase (EC 2.1.3.2). Genes: pyrB (BBC0122_012900, A0A1U9MIC3)
  carbamoyl phosphate + L-aspartate = N-carbamoyl-L-aspartate + phosphate + H(+) [RHEA:20013]

Sub-pathway: orotate from (S)-dihydroorotate (quinone route)
Step 1 of 1: dihydroorotate dehydrogenase (quinone) (EC 1.3.5.2). Genes: pyrD (BBC0122_021470, A0A1U9MKQ5)
  (S)-dihydroorotate + a quinone = orotate + a quinol [RHEA:30187]

Sub-pathway: UMP from orotate
Step 1 of 2: orotate phosphoribosyltransferase (EC 2.4.2.10). Genes: pyrE (BBC0122_008270, A0A1U9MGV1)
  orotidine 5'-phosphate + diphosphate = orotate + 5-phospho-alpha-D-ribose 1-diphosphate [RHEA:10380]
Step 2 of 2: orotidine-5'-phosphate decarboxylase (EC 4.1.1.23). Genes: pyrF (BBC0122_018130, A0A1U9MJT3)
  orotidine 5'-phosphate + H(+) = UMP + CO2 [RHEA:11596]
